Glutamine biosynthesis in Dolichospermum flos-aquae CCAP 1403 13F

Genome GCF_012516395.1 (Cyanobacteriota); 5 of 6 orthologous groups present.

- GdhA, Glutamate dehydrogenase (COG0334; EC 1.4.1.2;EC 1.4.1.4): HGD76_RS20350 (WP_148766427.1, 429 aa)
- GlnA, Glutamine synthetase (COG0174; EC 6.3.1.2): HGD76_RS19245 (WP_015080355.1, 471 aa)
- GltB1, Glutamate synthase domain 1 (COG0067; EC 1.4.1.13): HGD76_RS03835 (WP_168695015.1, 1565 aa)
- GltB2, Glutamate synthase domain 2 (COG0069; EC 1.4.1.13): HGD76_RS03835 (WP_168695015.1, 1565 aa)
- GltB3, Glutamate synthase domain 3 (COG0070; EC 1.4.1.13): HGD76_RS03835 (WP_168695015.1, 1565 aa)
Not found in this genome: GltD (COG0493)
